Spinocerebellar ataxia - Gracilinanus agilis (agile gracile opossum)
KEGG pathway gas05017
Organism: Gracilinanus agilis (agile gracile opossum) (Eukaryotes > Animals > Mammals > Didelphimorphia)
Derived from the reference map by orthology, which does not show that the pathway is active here.
Class: Human Diseases > Neurodegenerative disease

The autosomal dominant spinocerebellar ataxias (SCAs) are a group of progressive neurodegenerative diseases characterised by loss of balance and motor coordination due to the primary dysfunction of the cerebellum. Compelling evidence points to major aetiological roles for transcriptional dysregulation, protein aggregation and clearance, autophagy, the ubiquitin-proteasome system, alterations of calcium homeostasis, mitochondria defects, toxic RNA gain-of-function mechanisms and eventual cell death with apoptotic features of neurons during SCA disease progression.

[Interactions and regulation (reference wiring, genes placed by orthology)]
L-Glutamate activates GRM1 and GRIA1/GRIA2/123253484 [GRIA3].
PLCB1 group (PLCB1, PLCB2, PLCB4, PLCB3) activates Diacylglycerol and D-myo-Inositol 1,4,5-trisphosphate.
D-myo-Inositol 1,4,5-trisphosphate activates ITPR1/ITPR2/ITPR3.
Diacylglycerol activates PRKCA group (PRKCA, PRKCB, 123254168 [PRKCG], 123255143 [PRKCG]).
PRKCA group has lost its interaction with TRPC3.
Calcium cation activates RYR1.
ATXN2L/ATXN2/ATXN3 activates ITPR1/ITPR2/ITPR3.
PDYN activates GRIN1 group (GRIN1, GRIN2B, GRIN2C, GRIN2D, GRIN3A, 123255063 [GRIN3B]).
OMA1 activates OPA1.
SPTBN2 inhibits GRM1.
PRKCA group inhibits TRPC3.
ATXN3 indirectly inhibits the complex of PSMA6 group (PSMA6, PSMA2, PSMA4, PSMA8, PSMA7, PSMA5, PSMA1, PSMA3, PSMB6, PSMB7, PSMB3, PSMB2, PSMB5, PSMB1, PSMB4) + PSMC2 group (PSMC2, PSMC1, PSMC4, PSMC6, PSMC3, PSMC5, PSMD2, PSMD1, PSMD3, PSMD9, PSMD12, PSMD11, PSMD6, PSMD7, PSMD13, PSMD4, PSMD14, PSMD8, ADRM1, SEM1, 123251874 [PSMC6], 123231805 [PSMC3], 123251994 [PSMD7], 123239202 [PSMD8], 123253369 [RPN13]).
The complex of ERN1 + TRAF2 activates MAP3K5.
MAP3K5 activates MAPK9/MAPK8/MAPK10.
ATXN1L/ATXN1 inhibits KAT5.
The complex of KAT5 + RORA has lost its interaction with ITPR1, ATP2A1/ATP2A3/ATP2A2, TRPC3, SLC1A6 and GRM1.
AMBRA1 activates BECN1 by phosphorylation.
ATXN3 has lost its interaction with BECN1.
PUM2/PUM1 has lost its interaction with ATXN1L/ATXN1.
MTOR inhibits ULK1/ULK2 by phosphorylation.
PIK3C3 activates 1-Phosphatidyl-1D-myo-inositol 3-phosphate.
1-Phosphatidyl-1D-myo-inositol 3-phosphate activates WIPI2 group (WIPI2, WIPI1, 123241118 [WIPI1_2], 123241301 [WIPI1_2]).
ATG2B/ATG2A binds WIPI2 group.
TBPL2/TBP/TBPL1 has lost its interaction with XBP1 and MYOD1.
TBPL2/TBP/TBPL1 inhibits RBPJL/RBPJ, SP1, GTF2B and NFYA.
RELN activates VLDLR.
VLDLR binds DAB1.
DAB1 activates PIK3CD group (PIK3CD, PIK3CB, PIK3CA, PIK3R1, 123256513 [PIK3R1_2_3], 123256515 [PIK3R1_2_3]).
PIK3CD group activates AKT1/AKT2/AKT3.

[Genes]
PIK3C3 (123252319): phosphatidylinositol 3-kinase catalytic subunit type 3 [K00914; EC 2.7.1.137]
PIK3CD (123240288): phosphatidylinositol 4,5-bisphosphate 3-kinase catalytic subunit delta isoform [K00922; EC 2.7.1.153]
PIK3CB (123242322): phosphatidylinositol 4,5-bisphosphate 3-kinase catalytic subunit beta isoform isoform X1 [K00922; EC 2.7.1.153]
PIK3CA (123242831): phosphatidylinositol 4,5-bisphosphate 3-kinase catalytic subunit alpha isoform [K00922; EC 2.7.1.153]
PIK3R1 (123236876): phosphatidylinositol 3-kinase regulatory subunit alpha isoform X1 [K02649]
123256513: phosphoinositide-3-kinase regulatory subunit alpha/beta/delta [K02649]
123256515: phosphoinositide-3-kinase regulatory subunit alpha/beta/delta [K02649]
PRKCA (123245333): protein kinase C alpha type isoform X1 [K02677; EC 2.7.11.13]
PSMA1 (123251452): proteasome subunit alpha type-1 [K02725; EC 3.4.25.1]
PSMA2 (123230638): proteasome subunit alpha type-2 [K02726; EC 3.4.25.1]
PSMA3 (123237769): proteasome subunit alpha type-3 [K02727; EC 3.4.25.1]
PSMA4 (123236493): proteasome subunit alpha type-4 [K02728; EC 3.4.25.1]
PSMA5 (123247134): proteasome subunit alpha type-5 [K02729; EC 3.4.25.1]
PSMA6 (123237686): proteasome subunit alpha type-6 isoform X1 [K02730; EC 3.4.25.1]
PSMA8 (123231740): proteasome subunit alpha-type 8 isoform X1 [K02731; EC 3.4.25.1]
PSMA7 (123235093): proteasome subunit alpha type-7 isoform X1 [K02731; EC 3.4.25.1]
PSMB1 (123247030): proteasome subunit beta type-1 [K02732; EC 3.4.25.1]
PSMB2 (123240465): proteasome subunit beta type-2 [K02734; EC 3.4.25.1]
PSMB3 (123244037): proteasome subunit beta type-3 [K02735; EC 3.4.25.1]
PSMB4 (123247306): proteasome subunit beta type-4 [K02736; EC 3.4.25.1]
PSMB5 (123236021): proteasome subunit beta type-5 [K02737; EC 3.4.25.1]
PSMB6 (123244337): proteasome subunit beta type-6 isoform X1 [K02738; EC 3.4.25.1]
PSMB7 (123237363): proteasome subunit beta type-7 [K02739; EC 3.4.25.1]
PSMD2 (123244704): 26S proteasome regulatory subunit N1 [K03028]
PSMD4 (123247298): 26S proteasome regulatory subunit N10 [K03029]
PSMD14 (123242240): 26S proteasome regulatory subunit N11 [K03030]
123239202: 26S proteasome regulatory subunit N12 [K03031]
PSMD8 (123240031): 26S proteasome regulatory subunit N12 [K03031]
PSMD1 (123244722): 26S proteasome regulatory subunit N2 [K03032]
PSMD3 (123246164): 26S proteasome regulatory subunit N3 [K03033]
PSMD12 (123247686): 26S proteasome regulatory subunit N5 [K03035]
PSMD11 (123246784): 26S proteasome regulatory subunit N6 [K03036]
PSMD6 (123230672): 26S proteasome regulatory subunit N7 [K03037]
PSMD7 (123234585): 26S proteasome regulatory subunit N8 [K03038]
123251994: 26S proteasome regulatory subunit N8 [K03038]
PSMD13 (123255088): 26S proteasome regulatory subunit N9 [K03039]
PSMC2 (123248498): 26S proteasome regulatory subunit T1 [K03061]
PSMC1 (123237840): 26S proteasome regulatory subunit T2 [K03062]
PSMC4 (123243011): 26S proteasome regulatory subunit T3 [K03063]
PSMC6 (123237652): 26S proteasome regulatory subunit 10B [K03064]
123251874: LOW QUALITY PROTEIN: 26S proteasome regulatory subunit 10B-like [K03064]
123231805: 26S proteasome regulatory subunit T5 [K03065]
PSMC3 (123253075): 26S proteasome regulatory subunit T5 [K03065]
PSMC5 (123245180): 26S proteasome regulatory subunit T6 [K03066]
TBPL2 (123235827): transcription initiation factor TFIID TATA-box-binding protein [K03120]
TBP (123243831): transcription initiation factor TFIID TATA-box-binding protein [K03120]
TBPL1 (123247935): transcription initiation factor TFIID TATA-box-binding protein [K03120]
GTF2B (123243702): transcription initiation factor TFIIB [K03124]
TRAF2 (123237194): TNF receptor-associated factor 2 isoform X1 [K03173; EC 2.3.2.27]
CACNA1A (123256466): voltage-dependent P/Q-type calcium channel subunit alpha-1A [K04344]
MAP3K5 (123247967): mitogen-activated protein kinase kinase kinase 5 [K04426; EC 2.7.11.25]
MAPK9 (123237465): mitogen-activated protein kinase 9 isoform X1 [K04440; EC 2.7.11.24]
MAPK8 (123238271): mitogen-activated protein kinase 8 [K04440; EC 2.7.11.24]
MAPK10 (123251179): mitogen-activated protein kinase 10 isoform X1 [K04440; EC 2.7.11.24]
AKT1 (123237620): RAC-alpha serine/threonine-protein kinase [K04456; EC 2.7.11.1]
AKT2 (123242998): RAC-beta serine/threonine-protein kinase isoform X1 [K04456; EC 2.7.11.1]
AKT3 (123247425): RAC-gamma serine/threonine-protein kinase [K04456; EC 2.7.11.1]
GRM1 (123246629): metabotropic glutamate receptor 1 [K04603]
SP1 (123250447): transcription factor Sp1 [K04684]
KCND3 (123244059): potassium voltage-gated channel subfamily D member 3 isoform X1 [K04893]
ITPR1 (123247136): inositol 1,4,5-trisphosphate receptor type 1 [K04958]
ITPR2 (123250011): inositol 1,4,5-trisphosphate receptor type 2 [K04959]
ITPR3 (123246373): inositol 1,4,5-trisphosphate receptor type 3 [K04960]
RYR1 (123240034): ryanodine receptor 1 isoform X1 [K04961]
TRPC3 (123251228): short transient receptor potential channel 3 isoform X1 [K04966]
GRIA1 (123235591): glutamate receptor 1 isoform X1 [K05197]
GRIA2 (123252946): glutamate receptor 2 isoform X1 [K05198]
123253484: glutamate receptor 3-like [K05199]
GRIN1 (123233595): glutamate receptor ionotropic, NMDA 1 [K05208]
GRIN2B (123249044): glutamate receptor ionotropic, NMDA 2B [K05210]
GRIN2C (123247927): glutamate receptor ionotropic, NMDA 2C [K05211]
GRIN2D (123240810): glutamate receptor ionotropic, NMDA 2D [K05212]
GRIN3A (123230837): glutamate receptor ionotropic, NMDA 3A [K05213]
123255063: glutamate receptor ionotropic, NMDA 3B-like [K05214]
SLC1A6 (123232175): excitatory amino acid transporter 4 isoform X1 [K05617]
ATP2A1 (123230642): sarcoplasmic/endoplasmic reticulum calcium ATPase 1 isoform X1 [K05853; EC 7.2.2.10]
ATP2A3 (123240219): sarcoplasmic/endoplasmic reticulum calcium ATPase 3 [K05853; EC 7.2.2.10]
ATP2A2 (123244823): sarcoplasmic/endoplasmic reticulum calcium ATPase 2 isoform X1 [K05853; EC 7.2.2.10]
PLCB1 (123233371): 1-phosphatidylinositol 4,5-bisphosphate phosphodiesterase beta-1 [K05858; EC 3.1.4.11]
PLCB2 (123234085): 1-phosphatidylinositol 4,5-bisphosphate phosphodiesterase beta-2 [K05858; EC 3.1.4.11]
PLCB4 (123236899): 1-phosphatidylinositol 4,5-bisphosphate phosphodiesterase beta-4 isoform X1 [K05858; EC 3.1.4.11]
PLCB3 (123252777): 1-phosphatidylinositol 4,5-bisphosphate phosphodiesterase beta-3 [K05858; EC 3.1.4.11]
VDAC1 (123237635): voltage-dependent anion-selective channel protein 1 isoform X1 [K05862]
SLC25A6 (123242567): ADP/ATP translocase 3 [K05863]
SLC25A4 (123251663): ADP/ATP translocase 1 [K05863]
SLC25A31 (123251756): ADP/ATP translocase 4 [K05863]
RBPJL (123235036): recombining binding protein suppressor of hairless [K06053]
RBPJ (123251957): recombining binding protein suppressor of hairless [K06053]
RELN (123250370): reelin isoform X1 [K06249; EC 3.4.21.-]
ADRM1 (123235098): 26S proteasome regulatory subunit N13 [K06691]
123253369: 26S proteasome regulatory subunit N13 [K06691]
PSMD9 (123232346): 26S proteasome regulatory subunit N4 [K06693]
MTOR (123240305): serine/threonine-protein kinase mTOR [K07203; EC 2.7.11.1]
NFYA (123244770): nuclear transcription factor Y, alpha [K08064]
ULK2 (123244486): serine/threonine-protein kinase ULK2 [K08269; EC 2.7.11.1]
ATG13 (123252905): autophagy-related protein 13 isoform X1 [K08331]
PIK3R4 (123250684): phosphoinositide 3-kinase regulatory subunit 4 [K08333; EC 2.7.11.1]
BECN1 (123247908): beclin-1 [K08334]
RORA (123238062): RAR-related orphan receptor alpha [K08532]
123239227: cytochrome c [K08738]
123250609: cytochrome c [K08738]
ERN1 (123246200): serine/threonine-protein kinase/endoribonuclease IRE1 [K08852; EC 2.7.11.1, 3.1.26.-]
123234596: AFG3 family protein [K08956; EC 3.4.24.-]
AFG3L2 (123239759): AFG3 family protein [K08956; EC 3.4.24.-]
XBP1 (123232427): LOW QUALITY PROTEIN: X-box-binding protein 1 [K09027]
MYOD1 (123251676): myogenic factor 3 [K09064]
PPIF (123238286): peptidyl-prolyl cis-trans isomerase F, mitochondrial [K09565; EC 5.2.1.8]
123239067: peptidyl-prolyl cis-trans isomerase F, mitochondrial-like [K09565; EC 5.2.1.8]
SEM1 (123248949): 26 proteasome complex subunit DSS1 [K10881]
KAT5 (123251117): histone acetyltransferase KAT5 isoform X1 [K11304; EC 2.3.1.48]
ATXN3 (123237856): ataxin-3 isoform X1 [K11863; EC 3.4.22.-]
NOP56 (123252914): nucleolar protein 56 [K14564]
VDAC2 (123232936): voltage-dependent anion-selective channel protein 2 [K15040]
VDAC3 (123236979): voltage-dependent anion-selective channel protein 3 isoform X1 [K15041]
PDYN (123255256): proenkephalin-B [K15840]
OPA1 (123242794): dynamin-like 120 kDa protein, mitochondrial isoform X1 [K17079; EC 3.6.5.5]
RB1CC1 (123239040): RB1-inducible coiled-coil protein 1 [K17589]
TWNK (123236235): twinkle protein, mitochondrial [K17680; EC 5.6.2.3]
ATG14 (123237775): beclin 1-associated autophagy-related key regulator [K17889]
ATG2B (123233867): autophagy-related protein 2 homolog B [K17906]
ATG2A (123252780): autophagy-related protein 2 homolog A [K17906]
WIPI2 (123233926): WD repeat domain phosphoinositide-interacting protein 2 isoform X1 [K17908]
123241118: autophagy-related protein 18 [K17908]
123241301: autophagy-related protein 18 [K17908]
WIPI1 (123247359): WD repeat domain phosphoinositide-interacting protein 1 [K17908]
PUM2 (123236640): pumilio RNA-binding family [K17943]
PUM1 (123240413): pumilio RNA-binding family [K17943]
AMBRA1 (123252025): activating molecule in BECN1-regulated autophagy protein 1 [K17985]
123230771: ataxin-10 [K19323]
ATXN10 (123248886): ataxin-10 [K19323]
PRKCB (123231861): protein kinase C beta type isoform X1 [K19662; EC 2.7.11.13]
123254168: protein kinase C gamma type-like [K19663; EC 2.7.11.13]
123255143: protein kinase C gamma type-like [K19663; EC 2.7.11.13]
ATG101 (123249274): autophagy-related protein 101 isoform X1 [K19730]
VLDLR (123231118): very low-density lipoprotein receptor [K20053]
DAB1 (123245778): disabled homolog 1 [K20054]
CIC (123256081): capicua transcriptional repressor [K20225]
MCU (123232957): calcium uniporter protein, mitochondrial [K20858]
NRBF2 (123233040): nuclear receptor-binding factor 2 isoform X1 [K21246]
ULK1 (123244556): serine/threonine-protein kinase ULK1 isoform X1 [K21357; EC 2.7.11.1]
OMA1 (123245136): metalloendopeptidase OMA1, mitochondrial [K23010; EC 3.4.24.-]
ATXN1L (123234579): ataxin-1 [K23616]
ATXN1 (123240173): ataxin-1 [K23616]
ATXN2L (123230703): ataxin-2 [K23625]
ATXN2 (123244873): ataxin-2 [K23625]
FGF14 (123239874): fibroblast growth factor 14 isoform X1 [K23920]
SPTBN2 (123253022): spectrin beta, non-erythrocytic 2 [K23932]
